A KEGG organism pathway
Organism: Flagellimonas oceani (Prokaryotes > Bacteria > Bacteroidota > Flagellimonas)
The steps and any description are KEGG's general ones. This genome's genes are matched to them by orthology.

## Reactions
  5-Oxopentanoate <=> Glutarate. 5-Oxopentanoate + NAD+ + H2O <=> Glutarate + NADH + H+ (R02401, EC 1.2.1.20). Catalysed by succinate-semialdehyde dehydrogenase / glutarate-semialdehyde dehydrogenase: GVT53_04210.
  Glutaryl-CoA => Crotonoyl-CoA. Glutaryl-CoA + Electron-transferring flavoprotein <=> Crotonoyl-CoA + Reduced electron-transferring flavoprotein + CO2 (R02488, EC 1.3.8.6). Catalysed by glutaryl-CoA dehydrogenase: GVT53_19885.
  Acetoacetyl-CoA => Acetyl-CoA. 2 Acetyl-CoA <=> CoA + Acetoacetyl-CoA (R00238, EC 2.3.1.9). Catalysed by acetyl-CoA C-acetyltransferase: GVT53_03675.
  L-2-Aminoadipate 6-semialdehyde <=> L-2-Aminoadipate (R13037). Catalysed by L-aminoadipate-semialdehyde dehydrogenase: GVT53_16155.
  [Dihydrolipoyllysine-residue succinyltransferase] S-glutaryldihydrolipoyllysine => Glutaryl-CoA. Glutaryl-CoA + Enzyme N6-(dihydrolipoyl)lysine <=> CoA + [Dihydrolipoyllysine-residue succinyltransferase] S-glutaryldihydrolipoyllysine (R02571, EC 2.3.1.61). Catalysed by 2-oxoglutarate dehydrogenase E2 component (dihydrolipoamide succinyltransferase): GVT53_01905, odhB (GVT53_20425).
  Enzyme N6-(dihydrolipoyl)lysine => Enzyme N6-(lipoyl)lysine. Enzyme N6-(dihydrolipoyl)lysine + NAD+ <=> Enzyme N6-(lipoyl)lysine + NADH + H+ (R07618, EC 1.8.1.4). Catalysed by dihydrolipoyl dehydrogenase: lpdA (GVT53_03385), lpdA (GVT53_08245).
  D-Lysine <=> 6-Amino-2-oxohexanoate. D-Lysine + 2-Oxo acid <=> 6-Amino-2-oxohexanoate + D-Amino acid (R02851, EC 2.6.1.21). Catalysed by D-alanine transaminase: GVT53_05535.
  4-Trimethylammoniobutanal => 4-Trimethylammoniobutanoate. 4-Trimethylammoniobutanal + NAD+ + H2O <=> 4-Trimethylammoniobutanoate + NADH + H+ (R03283, EC 1.2.1.3). Catalysed by aldehyde dehydrogenase (NAD+): GVT53_07630.

The pathway described above: Lysine degradation - Flagellimonas oceani
KEGG pathway mut00310
Class: Metabolism > Amino acid metabolism
